One subsystem of AGORA2 Christensenella minuta DSM 22607, a genome-scale metabolic model of Christensenella minuta DSM 22607, version 2.01: 9 reactions and 5 genes.

reaction | equation | compartment | EC | gene rule | PMID
dihydrofolate synthase | ATP + Dihydropteroate + L-glutamate => ADP + 7,8-Dihydrofolate + H+ + phosphate | cytosol | 6.3.2.12 | BBD37_RS01385 and BBD37_RS01385 | -
tetrahydrofolate NADP oxidoreductase, reversed | Folate + H+ + 2 NADPH => 2 NADP+ + 5,6,7,8-Tetrahydrofolate | cytosol | 1.5.1.3 | - | -
TetrahydrofolateL-glutamate gamma-ligase (ADP-forming) | ATP + L-glutamate + 5,6,7,8-Tetrahydrofolate => ADP + H+ + phosphate + Tetrahydrofolyl-[Glu](2) | cytosol | 6.3.2.17 | BBD37_RS01385 and BBD37_RS01385 | -
Formate-Tetrahydrofolate Ligase | ATP + Formate + 5,6,7,8-Tetrahydrofolate => 10-Formyltetrahydrofolate + ADP + phosphate | cytosol | 6.3.2.17 | BBD37_RS01745 | -
Folylpolyglutamate Synthetase (10Fthf) | 10-Formyltetrahydrofolate + ATP + 4 L-glutamate => 10-formyltetrahydrofolate-[Glu](5) + ADP + 3 H2O + H+ + phosphate | cytosol | 6.3.2.17 | BBD37_RS01385 and BBD37_RS01385 | -
Methenyltetrahydrofolate Cyclohydrolase | H2O + 5,10-Methenyltetrahydrofolate <=> 10-Formyltetrahydrofolate + H+ | cytosol | 3.5.4.9 | BBD37_RS01745 or (BBD37_RS02675 and BBD37_RS02675) | -
5-Formethyltetrahydrofolate Cyclo-Ligase | 5-formyltetrahydrofolate(2-) + ATP => ADP + 5,10-Methenyltetrahydrofolate + phosphate | cytosol | 6.3.3.2 | BBD37_RS03205 | -
Methylenetetrahydrofolate Dehydrogenase (NADP) | 5,10-Methylenetetrahydrofolate + NADP+ <=> 5,10-Methenyltetrahydrofolate + NADPH | cytosol | 1.5.1.5 | BBD37_RS02675 and BBD37_RS02675 | -
methylenetetrahydrofolate reductase NADPH2 | 5-Methyltetrahydrofolate + NADP+ <=> 2 H+ + 5,10-Methylenetetrahydrofolate + NADPH | cytosol | 1.5.1.20 | BBD37_RS06740 | -

Subsystem: Folate metabolism